Organism: Lotus japonicus
Source: MapMan bin assignment (PLAZA 5.0)

Adenosine (6):
Lj5g0003460, Lj1g0020971, Lj3g0024478, Lj3g0012917, Lj4g0001447, Lj5g0027810

N6-methyladenosine reading (8):
Lj3g0025872, Lj4g0012073, Lj6g0001111, Lj3g0025295, Lj1g0026733, Lj6g0002580, Lj6g0013996, Lj4g0003655

N6-methyladenosine demethylation (4):
Lj6g0007088, Lj5g0016951, Lj5g0010814, Lj1g0004913

N6-methylated AMP degradation (1):
Lj6g0027190

MapMan bin: RNA processing > RNA modification > mRNA methylation
Identifier: 16.5.8
Parent bin: RNA processing > RNA modification
Child terms with annotated genes: RNA processing > RNA modification > mRNA methylation > adenosine N6-methylation (6); RNA processing > RNA modification > mRNA methylation > N6-methyladenosine methylation reading (8); RNA processing > RNA modification > mRNA methylation > N6-methyladenosine demethylation (4); RNA processing > RNA modification > mRNA methylation > N6-methylated AMP degradation (1)
